# Glutathione metabolism - Oculina patagonica
KEGG pathway opg00480
Organism: Oculina patagonica
Projected from a reference pathway through KEGG orthologs, so not all of it need apply to this organism.
Only part of this genome's gene assignments is listed here.
Class: Metabolism > Metabolism of other amino acids

## Reactions
* 5-Oxoproline => L-Glutamate. ATP + 5-Oxoproline + 2 H2O <=> ADP + Orthophosphate + L-Glutamate (R00251, EC 3.5.2.9). Catalysed by 5-oxoprolinase (ATP-hydrolysing): LOC144649162 (144649162), LOC144651190 (144651190).
* NADPH + Glutathione disulfide => NADP+ + Glutathione. 2 Glutathione + NADP+ <=> Glutathione disulfide + NADPH + H+ (R00115, EC 1.8.1.7). Catalysed by glutathione reductase (NADPH): LOC144662122 (144662122).
* Glutathione => Glutathione disulfide. Hydrogen peroxide + 2 Glutathione <=> Glutathione disulfide + 2 H2O (R00274, EC 1.11.1.9). Catalysed by glutathione peroxidase: LOC144638038 (144638038).
* Cys-Gly => Glycine + L-Cysteine. Cys-Gly + H2O <=> L-Cysteine + Glycine (R00899, EC 3.4.11.1). Catalysed by leucyl aminopeptidase: LOC144643364 (144643364).
* RX + Glutathione => R-S-Glutathione. RX + Glutathione <=> Halide + R-S-Glutathione (R03522, EC 2.5.1.18). Catalysed by glutathione S-transferase kappa 1: LOC144657694 (144657694).
* R-S-Cysteinylglycine => S-Substituted L-cysteine + Glycine. R-S-Cysteinylglycine + H2O <=> S-Substituted L-cysteine + Glycine (R04951, EC 3.4.11.1). Catalysed by leucyl aminopeptidase: LOC144643364.
* Glutathione <=> Cys-Gly + 5-Oxoproline (R11861, EC 4.3.2.7). Catalysed by glutathione-specific gamma-glutamylcyclotransferase: LOC144631866 (144631866), LOC144634698 (144634698).
* Glutathione => Glutathione disulfide. 2 Glutathione + ROOH <=> Glutathione disulfide + H2O + ROH (R12578, EC 1.11.1.27). Catalysed by peroxiredoxin 6: LOC144630305 (144630305), LOC144630313 (144630313).
* NADP+ => NADPH. 6-Phospho-D-gluconate + NADP+ <=> D-Ribulose 5-phosphate + CO2 + NADPH + H+ (R01528, EC 1.1.1.44). Catalysed by 6-phosphogluconate dehydrogenase: LOC144656183 (144656183).
